Butanoate metabolism - Borrelia crocidurae
KEGG pathway bcw00650
Organism: Borrelia crocidurae (Prokaryotes > Bacteria > Spirochaetota > Borrelia)
Derived from the reference map by orthology, which does not show that the pathway is active here.
Class: Metabolism > Carbohydrate metabolism

Reactions:
Acetyl-CoA <=> Acetoacetyl-CoA. 2 Acetyl-CoA <=> CoA + Acetoacetyl-CoA (R00238, EC 2.3.1.9). Catalysed by acetyl-CoA C-acetyltransferase: Q7M_115.
Acetoacetyl-CoA + Acetyl-CoA => (S)-3-Hydroxy-3-methylglutaryl-CoA. (S)-3-Hydroxy-3-methylglutaryl-CoA + CoA <=> Acetyl-CoA + H2O + Acetoacetyl-CoA (R01978, EC 2.3.3.10). Catalysed by hydroxymethylglutaryl-CoA synthase: Q7M_692.
